# Protein biosynthesis > organelle machinery > translation elongation

Organism: Durio zibethinus
Source: MapMan bin assignment (PLAZA 5.0)

Protein biosynthesis > organelle machinery > translation elongation > elongation factor (EF-Tu) (3):
- Duzib068G0763
- Duzib138G0117
- Duzib205G0889

Protein biosynthesis > organelle machinery > translation elongation > elongation factor (EF-Ts) (3):
- Duzib150G0111
- Duzib168G2338
- Duzib211G0637

Protein biosynthesis > organelle machinery > translation elongation > elongation factor (EF-G) (4):
Duzib068G0535, Duzib133G0844, Duzib138G1530, Duzib205G1648

Protein biosynthesis > organelle machinery > translation elongation > elongation factor (EF-P) (2):
Duzib160G0534, Duzib268G0979

Identifier: 17.7.4
Parent bin: Protein biosynthesis > organelle machinery
Child terms with annotated genes: Protein biosynthesis > organelle machinery > translation elongation > elongation factor (EF-Tu) (3); Protein biosynthesis > organelle machinery > translation elongation > elongation factor (EF-Ts) (3); Protein biosynthesis > organelle machinery > translation elongation > elongation factor (EF-G) (4); Protein biosynthesis > organelle machinery > translation elongation > elongation factor (EF-P) (2)
